Organism: Tarenaya hassleriana
Source: MapMan bin assignment (PLAZA 5.0)

Genes assigned to this bin (1):
- THA.LOC104806019

MapMan bin: Protein translocation > peroxisome > importomer translocation system > receptor polyubiquitination system > component Pex10
Identifier: 23.4.1.4.2
Parent bin: Protein translocation > peroxisome > importomer translocation system > receptor polyubiquitination system
